Organism: Rattus norvegicus (translated from human by orthology)
Evidence: text mining, prediction, high-throughput screens or automatic expansion of pathway diagrams; not curated as such by hand

Text-mined or predicted regulation:
1. Transcription factors without a cited paper, each regulates transcription of [this gene product]: A0A8I5ZMQ8, A6IHU9, E2f4, Egr1, Ets1, Foxa1, Gata3 [PAZAR, DoRothEA confidence D]

Target: Btg3
Identifier: A6JL38